# Fructose and mannose metabolism - Microcoleus vaginatus
KEGG pathway mvag00051
Organism: Microcoleus vaginatus (Prokaryotes > Bacteria > Cyanobacteriota > Microcoleus)
Derived from the reference map by orthology, which does not show that the pathway is active here.
Class: Metabolism > Carbohydrate metabolism

## GDP-Man biosynthesis, Fru-6P => GDP-Man (module M01000, complete in this genome)
Step 1: D-Fructose 6-phosphate <=> D-Mannose 6-phosphate. D-Mannose 6-phosphate <=> D-Fructose 6-phosphate (R00772, EC 5.3.1.8). Catalysed by mannose-6-phosphate isomerase: D0A34_11595, D0A34_15990.
Step 2: D-Mannose 6-phosphate <=> D-Mannose 1-phosphate (R01818, EC 5.4.2.8). Catalysed by mannose-1-phosphate guanylyltransferase / phosphomannomutase: D0A34_03630.
Step 3: D-Mannose 1-phosphate => GDP-mannose. GTP + D-Mannose 1-phosphate <=> Diphosphate + GDP-mannose (R00885, EC 2.7.7.13). Catalysed by mannose-1-phosphate guanylyltransferase: D0A34_21875; mannose-1-phosphate guanylyltransferase: D0A34_13125; mannose-1-phosphate guanylyltransferase / phosphomannomutase: D0A34_03630.

## GDP-L-Fuc biosynthesis, GDP-Man => GDP-L-Fuc (module M01016, complete in this genome)
Step 1: GDP-mannose => GDP-4-dehydro-6-deoxy-D-mannose. GDP-mannose <=> GDP-4-dehydro-6-deoxy-D-mannose + H2O (R00888, EC 4.2.1.47). Catalysed by GDPmannose 4,6-dehydratase: D0A34_01275, gmd (D0A34_09865).
Step 2: GDP-4-dehydro-6-deoxy-D-mannose => GDP-L-fucose. GDP-L-fucose + NADP+ <=> GDP-4-dehydro-6-deoxy-D-mannose + NADPH + H+ (R05692, EC 1.1.1.271). Catalysed by GDP-L-fucose synthase: D0A34_09870.

## Further reactions
- D-Fructose => D-Fructose 6-phosphate. ATP + D-Fructose <=> ADP + D-Fructose 6-phosphate (R00760, EC 2.7.1.4). Catalysed by fructokinase: D0A34_20260.
- D-Fructose 6-phosphate => D-Fructose 1,6-bisphosphate. ATP + D-Fructose 6-phosphate <=> ADP + D-Fructose 1,6-bisphosphate (R00756, EC 2.7.1.11). Catalysed by ATP-dependent phosphofructokinase / diphosphate-dependent phosphofructokinase: D0A34_27065.
- D-Fructose 1,6-bisphosphate => D-Fructose 6-phosphate. D-Fructose 1,6-bisphosphate + H2O <=> D-Fructose 6-phosphate + Orthophosphate (R00762, EC 3.1.3.11). Catalysed by fructose-1,6-bisphosphatase I: D0A34_17530; fructose-1,6-bisphosphatase II / sedoheptulose-1,7-bisphosphatase: glpX (D0A34_13185).
- D-Fructose 6-phosphate <=> D-Fructose 1,6-bisphosphate. Diphosphate + D-Fructose 6-phosphate <=> Orthophosphate + D-Fructose 1,6-bisphosphate (R00764, EC 2.7.1.90). Catalysed by ATP-dependent phosphofructokinase / diphosphate-dependent phosphofructokinase: D0A34_27065.
- D-Fructose 1,6-bisphosphate <=> D-Glyceraldehyde 3-phosphate. D-Fructose 1,6-bisphosphate <=> Glycerone phosphate + D-Glyceraldehyde 3-phosphate (R01068, EC 4.1.2.13). Catalysed by fructose-bisphosphate aldolase, class II: fba (D0A34_03695); fructose-bisphosphate aldolase, class I: D0A34_14300.
- D-Glyceraldehyde 3-phosphate <=> Glycerone phosphate (R01015, EC 5.3.1.1). Catalysed by triosephosphate isomerase (TIM): D0A34_09115.
- D-Fructose 1-phosphate <=> Glycerone phosphate + D-Glyceraldehyde (R02568, EC 4.1.2.13). Catalysed by fructose-bisphosphate aldolase, class II: fba; fructose-bisphosphate aldolase, class I: D0A34_14300.
- Mannitol <=> D-Fructose. Mannitol + NAD+ <=> D-Fructose + NADH + H+ (R00868, EC 1.1.1.67). Catalysed by mannitol 2-dehydrogenase: D0A34_27015, D0A34_27025.

## Modules complete in this genome
- GDP-L-Fuc biosynthesis, GDP-Man => GDP-L-Fuc (M01016)
- GDP-Man biosynthesis, Fru-6P => GDP-Man (M01000)
